Organism: Staphylococcus saccharolyticus. Proteins placed by automatic annotation (unreviewed entries).

Sub-pathway: protein N(6)-(lipoyl)lysine from lipoate
Step 1 of 2: lipoate--protein ligase (EC 6.3.1.20). Genes: lplJ_1 (NCTC11807_02018, A0A380H8D1)
  L-lysyl-[lipoyl-carrier protein] + (R)-lipoate + ATP = N(6)-[(R)-lipoyl]-L-lysyl-[lipoyl-carrier protein] + AMP + diphosphate + H(+) [RHEA:49288]

Pathway: protein lipoylation via exogenous pathway (protein modification) in Staphylococcus saccharolyticus.
